Organism: Capsella rubella
Source: PlantRegMap
Method: promoter scan with the factor's binding motif, no further support

Genes with the motif in their promoter (366):
Carubv10000054m.g, Carubv10000101m.g, Carubv10000275m.g, Carubv10000399m.g, Carubv10000493m.g, Carubv10000698m.g, Carubv10000847m.g, Carubv10000893m.g, Carubv10000957m.g, Carubv10001265m.g, Carubv10001301m.g, Carubv10001653m.g, Carubv10001704m.g, Carubv10001745m.g, Carubv10001794m.g, Carubv10001838m.g, Carubv10002015m.g, Carubv10002029m.g, Carubv10002296m.g, Carubv10002312m.g, Carubv10002349m.g, Carubv10002414m.g, Carubv10002464m.g, Carubv10002563m.g, Carubv10002566m.g,
Carubv10002582m.g, Carubv10002621m.g, Carubv10002627m.g, Carubv10002643m.g, Carubv10002680m.g, Carubv10002745m.g, Carubv10002775m.g, Carubv10002810m.g, Carubv10002847m.g, Carubv10002952m.g, Carubv10002986m.g, Carubv10002994m.g, Carubv10003115m.g, Carubv10003162m.g, Carubv10003193m.g, Carubv10003199m.g, Carubv10003445m.g, Carubv10003463m.g, Carubv10003475m.g, Carubv10003495m.g, Carubv10003596m.g, Carubv10003667m.g, Carubv10003689m.g, Carubv10003699m.g, Carubv10003755m.g,
Carubv10003798m.g, Carubv10003981m.g, Carubv10004122m.g, Carubv10004280m.g, Carubv10004290m.g, Carubv10004297m.g, Carubv10004375m.g, Carubv10004387m.g, Carubv10004519m.g, Carubv10004545m.g, Carubv10004558m.g, Carubv10004589m.g, Carubv10004682m.g, Carubv10004735m.g, Carubv10004907m.g, Carubv10004921m.g, Carubv10005035m.g, Carubv10005046m.g, Carubv10005076m.g, Carubv10005250m.g, Carubv10005283m.g, Carubv10005293m.g, Carubv10005632m.g, Carubv10005718m.g, Carubv10006086m.g,
Carubv10006136m.g, Carubv10006164m.g, Carubv10006207m.g, Carubv10006356m.g, Carubv10006379m.g, Carubv10006415m.g, Carubv10006471m.g, Carubv10006499m.g, Carubv10006575m.g, Carubv10006622m.g, Carubv10006870m.g, Carubv10006897m.g, Carubv10006948m.g, Carubv10006967m.g, Carubv10007056m.g, Carubv10007061m.g, Carubv10007123m.g, Carubv10007183m.g, Carubv10007200m.g, Carubv10007265m.g, Carubv10007361m.g, Carubv10007496m.g, Carubv10007510m.g, Carubv10007654m.g, Carubv10007678m.g,
Carubv10007706m.g, Carubv10007776m.g, Carubv10007805m.g, Carubv10007935m.g, Carubv10007939m.g, Carubv10008126m.g, Carubv10008179m.g, Carubv10008203m.g, Carubv10008216m.g, Carubv10008255m.g, Carubv10008329m.g, Carubv10008460m.g, Carubv10008575m.g, Carubv10008623m.g, Carubv10008888m.g, Carubv10008981m.g, Carubv10009341m.g, Carubv10009406m.g, Carubv10009421m.g, Carubv10009515m.g, Carubv10009742m.g, Carubv10009878m.g, Carubv10009940m.g, Carubv10009988m.g, Carubv10010175m.g,
Carubv10010366m.g, Carubv10010395m.g, Carubv10010439m.g, Carubv10010574m.g, Carubv10010589m.g, Carubv10010764m.g, Carubv10010812m.g, Carubv10010852m.g, Carubv10010854m.g, Carubv10010897m.g, Carubv10010937m.g, Carubv10011000m.g, Carubv10011004m.g, Carubv10011032m.g, Carubv10011147m.g, Carubv10011161m.g, Carubv10011301m.g, Carubv10011475m.g, Carubv10011652m.g, Carubv10011656m.g, Carubv10011667m.g, Carubv10011699m.g, Carubv10011791m.g, Carubv10011814m.g, Carubv10011935m.g,
Carubv10011950m.g, Carubv10011999m.g, Carubv10012023m.g, Carubv10012068m.g, Carubv10012107m.g, Carubv10012132m.g, Carubv10012217m.g, Carubv10012388m.g, Carubv10012439m.g, Carubv10012475m.g, Carubv10012492m.g, Carubv10012570m.g, Carubv10012667m.g, Carubv10012722m.g, Carubv10012725m.g, Carubv10012726m.g, Carubv10012785m.g, Carubv10012884m.g, Carubv10012978m.g, Carubv10012983m.g, Carubv10013257m.g, Carubv10013341m.g, Carubv10013666m.g, Carubv10013727m.g, Carubv10013845m.g,
Carubv10014055m.g, Carubv10014217m.g, Carubv10014254m.g, Carubv10014505m.g, Carubv10014540m.g, Carubv10014549m.g, Carubv10015066m.g, Carubv10015119m.g, Carubv10015127m.g, Carubv10015148m.g, Carubv10015253m.g, Carubv10015382m.g, Carubv10015385m.g, Carubv10015450m.g, Carubv10015472m.g, Carubv10015504m.g, Carubv10015677m.g, Carubv10015710m.g, Carubv10015711m.g, Carubv10015718m.g, Carubv10015842m.g, Carubv10015855m.g, Carubv10015867m.g, Carubv10015893m.g, Carubv10016007m.g,
Carubv10016048m.g, Carubv10016199m.g, Carubv10016270m.g, Carubv10016285m.g, Carubv10016414m.g, Carubv10016416m.g, Carubv10016466m.g, Carubv10016479m.g, Carubv10016575m.g, Carubv10016630m.g, Carubv10016648m.g, Carubv10016654m.g, Carubv10016663m.g, Carubv10016704m.g, Carubv10016736m.g, Carubv10016923m.g, Carubv10016960m.g, Carubv10016962m.g, Carubv10016973m.g, Carubv10016986m.g, Carubv10017056m.g, Carubv10017143m.g, Carubv10017173m.g, Carubv10017270m.g, Carubv10017322m.g,
Carubv10017377m.g, Carubv10017410m.g, Carubv10017463m.g, Carubv10017645m.g, Carubv10017683m.g, Carubv10017741m.g, Carubv10017798m.g, Carubv10018061m.g, Carubv10018144m.g, Carubv10018347m.g, Carubv10018545m.g, Carubv10018555m.g, Carubv10018597m.g, Carubv10018749m.g, Carubv10018782m.g, Carubv10018795m.g, Carubv10018898m.g, Carubv10018969m.g, Carubv10019032m.g, Carubv10019129m.g, Carubv10019144m.g, Carubv10019287m.g, Carubv10019439m.g, Carubv10019459m.g, Carubv10019492m.g,
Carubv10019593m.g, Carubv10019609m.g, Carubv10019705m.g, Carubv10019748m.g, Carubv10019783m.g, Carubv10019861m.g, Carubv10020033m.g, Carubv10020055m.g, Carubv10020102m.g, Carubv10020249m.g, Carubv10020327m.g, Carubv10020402m.g, Carubv10020569m.g, Carubv10020584m.g, Carubv10020623m.g, Carubv10020807m.g, Carubv10020840m.g, Carubv10020869m.g, Carubv10020968m.g, Carubv10020975m.g, Carubv10021148m.g, Carubv10021156m.g, Carubv10021294m.g, Carubv10021297m.g, Carubv10021306m.g,
Carubv10021355m.g, Carubv10021374m.g, Carubv10021410m.g, Carubv10021414m.g, Carubv10021568m.g, Carubv10021633m.g, Carubv10021701m.g, Carubv10021780m.g, Carubv10021796m.g, Carubv10021797m.g, Carubv10022010m.g, Carubv10022084m.g, Carubv10022151m.g, Carubv10022158m.g, Carubv10022194m.g, Carubv10022253m.g, Carubv10022390m.g, Carubv10022437m.g, Carubv10022522m.g, Carubv10022548m.g, Carubv10022722m.g, Carubv10022813m.g, Carubv10022831m.g, Carubv10022864m.g, Carubv10022947m.g,
Carubv10022991m.g, Carubv10023083m.g, Carubv10023091m.g, Carubv10023133m.g, Carubv10023137m.g, Carubv10023225m.g, Carubv10023281m.g, Carubv10023389m.g, Carubv10023410m.g, Carubv10023467m.g, Carubv10023473m.g, Carubv10023496m.g, Carubv10023624m.g, Carubv10023770m.g, Carubv10024095m.g, Carubv10024245m.g, Carubv10024280m.g, Carubv10024293m.g, Carubv10024316m.g, Carubv10024581m.g, Carubv10024641m.g, Carubv10024825m.g, Carubv10024839m.g, Carubv10024910m.g, Carubv10024924m.g,
Carubv10024973m.g, Carubv10025079m.g, Carubv10025113m.g, Carubv10025153m.g, Carubv10025175m.g, Carubv10025176m.g, Carubv10025307m.g, Carubv10025467m.g, Carubv10025620m.g, Carubv10025626m.g, Carubv10025678m.g, Carubv10025712m.g, Carubv10025795m.g, Carubv10025979m.g, Carubv10026058m.g, Carubv10026118m.g, Carubv10026587m.g, Carubv10026589m.g, Carubv10026828m.g, Carubv10027116m.g, Carubv10027226m.g, Carubv10027268m.g, Carubv10027442m.g, Carubv10027510m.g, Carubv10027525m.g,
Carubv10027544m.g, Carubv10027581m.g, Carubv10027743m.g, Carubv10027821m.g, Carubv10027879m.g, Carubv10027882m.g, Carubv10028046m.g, Carubv10028119m.g, Carubv10028171m.g, Carubv10028180m.g, Carubv10028201m.g, Carubv10028384m.g, Carubv10028475m.g, Carubv10028531m.g, Carubv10028587m.g, Carubv10028646m.g

Regulon: Carubv10006906m.g targets
